TRNA-queuosine biosynthesis in Spirosoma sordidisoli

Class: tRNA modification. Proteins placed by automatic annotation (unreviewed entries).

Member: tRNA-guanosine(34) preQ1 transglycosylase (EC 2.4.2.29). Genes: tgt (EQG79_08300, A0A4Q2UW77)
  7-aminomethyl-7-carbaguanine + guanosine(34) in tRNA = 7-aminomethyl-7-carbaguanosine(34) in tRNA + guanine [RHEA:24104]
Member: S-adenosylmethionine:tRNA ribosyltransferase-isomerase (EC 2.4.99.17). Genes: queA (EQG79_04155, A0A4Q2UPG0)
  7-aminomethyl-7-carbaguanosine(34) in tRNA + S-adenosyl-L-methionine = epoxyqueuosine(34) in tRNA + adenine + L-methionine + 2 H(+) [RHEA:32155]
Member: epoxyqueuosine reductase (EC 1.17.99.6). Genes: queG (EQG79_11945, A0A4V1RW78)
  epoxyqueuosine(34) in tRNA + AH2 = queuosine(34) in tRNA + A + H2O [RHEA:32159]
